Pinene, camphor and geraniol degradation - Marisediminicola antarctica
KEGG pathway mant00907
Organism: Marisediminicola antarctica (Prokaryotes > Bacteria > Actinomycetota > Marisediminicola)
The steps and any description are KEGG's general ones. This genome's genes are matched to them by orthology.
Class: Metabolism > Metabolism of terpenoids and polyketides

## Reactions
  7-Methyl-3-oxo-6-octenoyl-CoA => 5-Methylhex-4-enoyl-CoA. 7-Methyl-3-oxo-6-octenoyl-CoA + CoA <=> 5-Methylhex-4-enoyl-CoA + Acetyl-CoA (R08091, EC 2.3.1.16). Catalysed by acetyl-CoA acyltransferase: BHD05_05915, BHD05_10110.
  5-Methyl-3-oxo-4-hexenoyl-CoA => 3-Methylcrotonyl-CoA. 5-Methyl-3-oxo-4-hexenoyl-CoA + CoA <=> 3-Methylcrotonyl-CoA + Acetyl-CoA (R08095, EC 2.3.1.16). Catalysed by acetyl-CoA acyltransferase: BHD05_05915, BHD05_10110.
